(S)-allantoin degradation in Hansschlegelia quercus

Class: Nitrogen metabolism. Proteins placed by automatic annotation (unreviewed entries).

Sub-pathway: (S)-ureidoglycolate from allantoate (aminidohydrolase route)
Step 1 of 1: allantoicase (EC 3.5.3.4). Genes: alc (EYR15_01110, A0A4Q9GQ01)
  allantoate + H2O = (S)-ureidoglycolate + urea [RHEA:11016]
